Biosynthesis of unsaturated fatty acids - Microbacterium oxydans
KEGG pathway moy01040
Organism: Microbacterium oxydans (Prokaryotes > Bacteria > Actinomycetota > Microbacterium)
Projected from a reference pathway through KEGG orthologs, so not all of it need apply to this organism.
Class: Metabolism > Lipid metabolism

Reactions
* (6Z,9Z,12Z,15Z,18Z,21Z)-Tetracosahexaenoyl-CoA => (2E,6Z,9Z,12Z,15Z,18Z,21Z)-Tetracosaheptaenoyl-CoA. (6Z,9Z,12Z,15Z,18Z,21Z)-Tetracosahexaenoyl-CoA + Oxygen <=> (2E,6Z,9Z,12Z,15Z,18Z,21Z)-Tetracosaheptaenoyl-CoA + Hydrogen peroxide (R07934, EC 1.3.3.6). Catalysed by acyl-CoA oxidase: fadE (CVS54_00613).
* (6Z,9Z,12Z,15Z,18Z)-Tetracosapentaenoyl-CoA => (2E,6Z,9Z,12Z,15Z,18Z)-Tetracosahexaenoyl-CoA. (6Z,9Z,12Z,15Z,18Z)-Tetracosapentaenoyl-CoA + Oxygen <=> (2E,6Z,9Z,12Z,15Z,18Z)-Tetracosahexaenoyl-CoA + Hydrogen peroxide (R07950, EC 1.3.3.6). Catalysed by acyl-CoA oxidase: fadE.
* Palmitoyl-CoA => Hexadecanoic acid. Palmitoyl-CoA + H2O <=> CoA + Hexadecanoic acid (R01274, EC 3.1.2.20). Catalysed by acyl-CoA thioesterase II: tesB (CVS54_01962).
